# Protein biosynthesis > organelle machinery > plastidial ribosome > plastidial ribosome-associated proteins > ribosome biogenesis factor (CRASS)

Organism: Capsicum annuum
Source: MapMan bin assignment (PLAZA 5.0)

Genes assigned to this bin (1):
- CAN.G206.53

Identifier: 17.7.2.3.3
Parent bin: Protein biosynthesis > organelle machinery > plastidial ribosome > plastidial ribosome-associated proteins
